MapMan bin: Protein homeostasis > ubiquitin-proteasome system > ubiquitin-fold protein conjugation > ubiquitin conjugation (ubiquitylation) > ubiquitin-ligase E3 activities > U-Box E3 ligase activities > group-II ligase
Species: Durio zibethinus
Database: MapMan bin assignment (PLAZA 5.0)
Identifier: 19.2.2.1.4.2.1
Parent bin: Protein homeostasis > ubiquitin-proteasome system > ubiquitin-fold protein conjugation > ubiquitin conjugation (ubiquitylation) > ubiquitin-ligase E3 activities > U-Box E3 ligase activities

Genes assigned to this bin (47):
Duzib192G0956 Duzib138G1761 Duzib264G0410 Duzib138G0764 Duzib251G0104 Duzib205G0953 Duzib128G1102 Duzib248G0412 Duzib251G0532 Duzib133G1124 Duzib132G0220 Duzib041G0255 Duzib093G0559 Duzib187G1688 Duzib106G0732 Duzib205G0539 Duzib248G0598 Duzib212G0257 Duzib116G0565 Duzib268G0442 Duzib187G1895 Duzib150G1180 Duzib251G0599 Duzib128G0930 Duzib177G0511
Duzib084G0245 Duzib151G1209 Duzib205G0533 Duzib138G0425 Duzib235G1200 Duzib041G0106 Duzib168G0280 Duzib114G0645 Duzib116G0416 Duzib106G0057 Duzib268G1146 Duzib170G0865 Duzib147G1620 Duzib177G0437 Duzib133G1341 Duzib147G1483 Duzib160G0259 Duzib068G0980 Duzib264G0013 Duzib093G0364 Duzib211G0300 Duzib114G0335
